Antifolate resistance - Colobus angolensis palliatus (Angola colobus)
KEGG pathway cang01523
Organism: Colobus angolensis palliatus (Angola colobus) (Eukaryotes > Animals > Mammals > Primates)
Derived from the reference map by orthology, which does not show that the pathway is active here.
Class: Human Diseases > Drug resistance: antineoplastic

## Interactions and regulation (reference wiring, genes placed by orthology)
* BGC 945 inhibits TYMS.
* Plevitrexed (INN) inhibits TYMS.
* Talotrexin ammonium (USAN) inhibits DHFR2/DHFR/105526701 [DHFR].
* Trimetrexate (USAN/INN) inhibits DHFR2/DHFR/105526701 [DHFR].
* CHUK/IKBKB/IKBKG indirectly activates NFKB1/RELA.
* NFKB1/RELA induces expression of TNF, IL1B and IL6.

## Genes
* DHFR2 (105501605): LOW QUALITY PROTEIN: dihydrofolate reductase, mitochondrial [K00287; EC 1.5.1.3]
* DHFR (105506263): dihydrofolate reductase isoform X1 [K00287; EC 1.5.1.3]
* 105526701: dihydrofolate reductase-like isoform X1 [K00287; EC 1.5.1.3]
* MTR (105507306): methionine synthase isoform X1 [K00548; EC 2.1.1.13]
* TYMS (105523051): thymidylate synthase isoform X1 [K00560; EC 2.1.1.45]
* SHMT2 (105500513): serine hydroxymethyltransferase, mitochondrial isoform X1 [K00600; EC 2.1.2.1]
* SHMT1 (105525857): serine hydroxymethyltransferase, cytosolic isoform X1 [K00600; EC 2.1.2.1]
* ATIC (105504759): bifunctional purine biosynthesis protein PURH [K00602; EC 2.1.2.3, 3.5.4.10]
* GGH (105504476): gamma-glutamyl hydrolase [K01307; EC 3.4.19.9]
* FPGS (105504068): folylpolyglutamate synthase, mitochondrial isoform X1 [K01930; EC 6.3.2.17]
* NFKB1 (105512675): nuclear factor NF-kappa-B p105 subunit [K02580]
* TNF (105513728): tumor necrosis factor [K03156]
* CHUK (105507149): inhibitor of nuclear factor kappa-B kinase subunit alpha [K04467; EC 2.7.11.10]
* IL1B (105519632): interleukin-1 beta isoform X1 [K04519]
* RELA (105512156): transcription factor p65 [K04735]
* IL6 (105513330): interleukin-6 isoform X1 [K05405]
* ABCC2 (105507153): canalicular multispecific organic anion transporter 1 [K05666]
* ABCC3 (105524627): canalicular multispecific organic anion transporter 2 [K05667]
* ABCC5 (105514452): ATP-binding cassette, subfamily C (CFTR/MRP), member 5 [K05668]
* ABCC4 (105505942): multidrug resistance-associated protein 4 [K05673]
* ABCG2 (105518727): ATP-binding cassette sub-family G member 2 [K05681]
* IKBKB (105525125): inhibitor of nuclear factor kappa-B kinase subunit beta isoform X1 [K07209; EC 2.7.11.10]
* IKBKG (105527033): NF-kappa-B essential modulator [K07210]
* GART (105517524): trifunctional purine biosynthetic protein adenosine-3 [K11787; EC 6.3.4.13, 2.1.2.2, 6.3.3.1]
* FOLR3 (105522311): folate receptor gamma [K13649]
* 105522312: folate receptor alpha [K13649]
* FOLR2 (105522313): folate receptor beta isoform X1 [K13649]
* SLC19A1 (105520443): solute carrier family 19 (folate transporter), member 1 [K14609]
* SLC46A1 (105510822): MFS transporter, PCFT/HCP family, solute carrier family 46 (folate transporter), member 1 [K14613]
* MTHFR (105507372): methylenetetrahydrofolate reductase isoform X1 [K25004; EC 1.5.1.53]
